One subsystem of EMBL GEMs Borrelia duttonii Ly, a genome-scale metabolic model of Borrelia duttonii Ly: 89 reactions and 7 genes.
The model file names no subsystems; reactions are grouped by the subsystem or pathway that their identifiers have in BiGG, VMH, KEGG or MetaCyc, so a group may be only a fragment of its pathway.

1. Acyl-(acyl carrier protein):phosphate acyltransferase (C12:0)
   Dodecanoyl-ACP (n-C12:0ACP) + H+ + Phosphate -> Acyl carrier protein + Dodecanoly-phosphate (n-C12:0)  (cytosol)

2. Acylphosphatase (C12:0)
   Dodecanoly-phosphate (n-C12:0) + H2O -> Dodecanoate (n-C12:0) + 2 H+ + Phosphate  (cytosol)
   Genes: WP_012539564.1

3. 2-acyl-glycerophospho-glycerol acyltransferase (n-C12:0)
   2-Acyl-sn-glycero-3-phosphoglycerol (n-C12:0) + ATP + Dodecanoate (n-C12:0) -> AMP + Phosphatidylglycerol (didodecanoyl, n-C12:0) + Diphosphate  (cytosol)
   Genes: WP_012537909.1

4. Acyl-(acyl carrier protein):phosphate acyltransferase (C14:0)
   H+ + Myristoyl-ACP (n-C14:0ACP) + Phosphate -> Acyl carrier protein + Tetradecanoyl-phosphate (n-C14:0)  (cytosol)

5. Acylphosphatase (C14:0)
   H2O + Tetradecanoyl-phosphate (n-C14:0) -> 2 H+ + Phosphate + Tetradecanoate (n-C14:0)  (cytosol)
   Genes: WP_012539564.1

6. 2-acyl-glycerophospho-ethanolamine acyltransferase (n-C14:0)
   2-Acyl-sn-glycero-3-phosphoethanolamine (n-C14:0) + ATP + Tetradecanoate (n-C14:0) -> AMP + Phosphatidylethanolamine (ditetradecanoyl, n-C14:0) + Diphosphate  (cytosol)
   Genes: WP_012537909.1

7. 2-acyl-glycerophospho-glycerol acyltransferase (n-C14:0)
   2-Acyl-sn-glycero-3-phosphoglycerol (n-C14:0) + ATP + Tetradecanoate (n-C14:0) -> AMP + Phosphatidylglycerol (ditetradecanoyl, n-C14:0) + Diphosphate  (cytosol)
   Genes: WP_012537909.1

8. Acyl-(acyl carrier protein):phosphate acyltransferase (C14:1)
   H+ + Phosphate + Cis-tetradec-7-enoyl-[acyl-carrier protein] (n-C14:1) -> Acyl carrier protein + Tetradecanoyl-phosphate (n-C14:1)  (cytosol)

9. Acylphosphatase (C14:1)
   H2O + Tetradecanoyl-phosphate (n-C14:1) -> 2 H+ + Phosphate + Tetradecenoate (n-C14:1)  (cytosol)
   Genes: WP_012539564.1

10. 2-acyl-glycerophospho-glycerol acyltransferase (n-C14:1)
   2-Acyl-sn-glycero-3-phosphoglycerol (n-C14:1) + ATP + Tetradecenoate (n-C14:1) -> AMP + Phosphatidylglycerol (ditetradec-7-enoyl, n-C14:1) + Diphosphate  (cytosol)
   Genes: WP_012537909.1

11. Acyl-(acyl carrier protein):phosphate acyltransferase (C16:0)
   H+ + Palmitoyl-ACP (n-C16:0ACP) + Phosphate -> Acyl carrier protein + Hexadecanoyl-phosphate (n-C16:0)  (cytosol)

12. Acylphosphatase (C16:0)
   H2O + Hexadecanoyl-phosphate (n-C16:0) -> 2 H+ + Hexadecanoate (n-C16:0) + Phosphate  (cytosol)
   Genes: WP_012539564.1

13. 2-acyl-glycerophospho-ethanolamine acyltransferase (n-C16:0), EC 2.3.1.40
   2-Acyl-sn-glycero-3-phosphoethanolamine (n-C16:0) + ATP + Hexadecanoate (n-C16:0) -> AMP + Phosphatidylethanolamine (dihexadecanoyl, n-C16:0) + Diphosphate  (cytosol)
   Genes: WP_012537909.1

14. 2-acyl-glycerophospho-glycerol acyltransferase (n-C16:0)
   2-Acyl-sn-glycero-3-phosphoglycerol (n-C16:0) + ATP + Hexadecanoate (n-C16:0) -> AMP + Phosphatidylglycerol (dihexadecanoyl, n-C16:0) + Diphosphate  (cytosol)
   Genes: WP_012537909.1

15. Acyl-(acyl carrier protein):phosphate acyltransferase (C18:0)
   H+ + Octadecanoyl-ACP (n-C18:0ACP) + Phosphate -> Acyl carrier protein + Octadecanoyl-phosphate (n-C18:0)  (cytosol)

16. Acylphosphatase (C18:0)
   H2O + Octadecanoyl-phosphate (n-C18:0) -> 2 H+ + Octadecanoate (n-C18:0) + Phosphate  (cytosol)
   Genes: WP_012539564.1

17. 2-acyl-glycerophospho-ethanolamine acyltransferase (n-C18:0), EC 2.3.1.40
   2-Acyl-sn-glycero-3-phosphoethanolamine (n-C18:0) + ATP + Octadecanoate (n-C18:0) -> AMP + Phosphatidylethanolamine (dioctadecanoyl, n-C18:0) + Diphosphate  (cytosol)
   Genes: WP_012537909.1

18. 2-acyl-glycerophospho-glycerol acyltransferase (n-C18:0)
   2-Acyl-sn-glycero-3-phosphoglycerol (n-C18:0) + ATP + Octadecanoate (n-C18:0) -> AMP + Phosphatidylglycerol (dioctadecanoyl, n-C18:0) + Diphosphate  (cytosol)
   Genes: WP_012537909.1

19. Acyl-(acyl carrier protein):phosphate acyltransferase (C18:1)
   H+ + Cis-octadec-11-enoyl-[acyl-carrier protein] (n-C18:1) + Phosphate -> Acyl carrier protein + Octadecanoyl-phosphate (n-C18:1)  (cytosol)

20. Acylphosphatase (C18:1)
   H2O + Octadecanoyl-phosphate (n-C18:1) -> 2 H+ + Octadecenoate (n-C18:1) + Phosphate  (cytosol)
   Genes: WP_012539564.1

21. 2-acyl-glycerophospho-ethanolamine acyltransferase (n-C18:1)
   2-Acyl-sn-glycero-3-phosphoethanolamine (n-C18:1) + ATP + Octadecenoate (n-C18:1) -> AMP + Phosphatidylethanolamine (dioctadec-11-enoyl, n-C18:1) + Diphosphate  (cytosol)
   Genes: WP_012537909.1

22. 2-acyl-glycerophospho-glycerol acyltransferase (n-C18:1)
   2-Acyl-sn-glycero-3-phosphoglycerol (n-C18:1) + ATP + Octadecenoate (n-C18:1) -> AMP + Phosphatidylglycerol (dioctadec-11-enoyl, n-C18:1) + Diphosphate  (cytosol)
   Genes: WP_012537909.1

23. Diacylglycerol kinase (n-C12:0)
   1,2-Diacyl-sn-glycerol (didodecanoyl, n-C12:0) + ATP -> ADP + H+ + 1,2-didodecanoyl-sn-glycerol 3-phosphate  (cytosol)

24. CDP-diacylglycerol synthetase (n-C12:0), EC 2.7.7.41
   CTP + H+ + 1,2-didodecanoyl-sn-glycerol 3-phosphate -> CDP-1,2-didodecanoylglycerol + Diphosphate  (cytosol)
   Genes: WP_012539036.1 or WP_038365967.1

25. Phosphatidylserine syntase (n-C12:0), EC 2.7.8.8
   CDP-1,2-didodecanoylglycerol + L-Serine -> CMP + H+ + Phosphatidylserine (didodecanoyl, n-C12:0)  (cytosol)

26. Phosphatidylserine decarboxylase (n-C12:0), EC 4.1.1.65
   H+ + Phosphatidylserine (didodecanoyl, n-C12:0) -> CO2 + Phosphatidylethanolamine (didodecanoyl, n-C12:0)  (cytosol)

27. Diacylglycerol kinase (n-C14:0)
   1,2-Diacyl-sn-glycerol (ditetradecanoyl, n-C14:0) + ATP -> ADP + H+ + 1,2-ditetradecanoyl-sn-glycerol 3-phosphate  (cytosol)

28. CDP-diacylglycerol synthetase (n-C14:0), EC 2.7.7.41
   CTP + H+ + 1,2-ditetradecanoyl-sn-glycerol 3-phosphate -> CDP-1,2-ditetradecanoylglycerol + Diphosphate  (cytosol)
   Genes: WP_012539036.1 or WP_038365967.1

29. CDP-Diacylglycerol pyrophostatase (n-C14:0), EC 3.6.1.26
   CDP-1,2-ditetradecanoylglycerol + H2O -> CMP + 2 H+ + 1,2-ditetradecanoyl-sn-glycerol 3-phosphate  (cytosol)

30. Diacylglycerol kinase (n-C14:1)
   1,2-Diacyl-sn-glycerol (ditetradec-7-enoyl, n-C14:1) + ATP -> ADP + H+ + 1,2-ditetradec-7-enoyl-sn-glycerol 3-phosphate  (cytosol)

31. CDP-diacylglycerol synthetase (n-C14:1), EC 2.7.7.41
   CTP + H+ + 1,2-ditetradec-7-enoyl-sn-glycerol 3-phosphate -> CDP-1,2-ditetradec-7-enoylglycerol + Diphosphate  (cytosol)
   Genes: WP_038365967.1

32. CDP-Diacylglycerol pyrophostatase (n-C14:1), EC 3.6.1.26
   CDP-1,2-ditetradec-7-enoylglycerol + H2O -> CMP + 2 H+ + 1,2-ditetradec-7-enoyl-sn-glycerol 3-phosphate  (cytosol)

33. Diacylglycerol kinase (n-C16:1)
   1,2-Diacyl-sn-glycerol (dihexadec-9-enoyl, n-C16:1) + ATP -> ADP + H+ + 1,2-dihexadec-9-enoyl-sn-glycerol 3-phosphate  (cytosol)

34. CDP-diacylglycerol synthetase (n-C16:1), EC 2.7.7.41
   CTP + H+ + 1,2-dihexadec-9-enoyl-sn-glycerol 3-phosphate -> CDP-1,2-dihexadec-9-enoylglycerol + Diphosphate  (cytosol)
   Genes: WP_012539036.1 or WP_038365967.1

35. Phosphatidylglycerol synthase (n-C16:1), EC 2.7.8.5
   CDP-1,2-dihexadec-9-enoylglycerol + Glycerol 3-phosphate -> CMP + H+ + Phosphatidylglycerophosphate (dihexadec-9-enoyl, n-C16:1)  (cytosol)

36. Phosphatidylglycerol phosphate phosphatase (n-C16:1), EC 3.1.3.27
   H2O + Phosphatidylglycerophosphate (dihexadec-9-enoyl, n-C16:1) -> Phosphatidylglycerol (dihexadec-9-enoyl, n-C16:1) + Phosphate  (cytosol)

37. Glycerophosphodiester phosphodiesterase (Glycerophosphocholine), EC 3.1.4.46
   Sn-Glycero-3-phosphocholine + H2O -> Choline + Glycerol 3-phosphate + H+  (cytosol)
   Genes: WP_012538008.1

38. Glycerol-3-phosphate acyltransferase (C12:0), EC 2.3.1.15
   Dodecanoyl-ACP (n-C12:0ACP) + Glycerol 3-phosphate -> 1-dodecanoyl-sn-glycerol 3-phosphate + Acyl carrier protein  (cytosol)

39. 1-tetradecanoyl-sn-glycerol 3-phosphate O-acyltransferase (n-C12:0), EC 2.3.1.51
   1-dodecanoyl-sn-glycerol 3-phosphate + Dodecanoyl-ACP (n-C12:0ACP) -> Acyl carrier protein + 1,2-didodecanoyl-sn-glycerol 3-phosphate  (cytosol)
   Genes: WP_012537812.1

40. Glycerol-3-phosphate acyltransferase (C16:0), EC 2.3.1.15
   Glycerol 3-phosphate + Palmitoyl-ACP (n-C16:0ACP) -> 1-hexadecanoyl-sn-glycerol 3-phosphate + Acyl carrier protein  (cytosol)

41. 1-hexadecanoyl-sn-glycerol 3-phosphate O-acyltransferase (n-C16:0), EC 2.3.1.51
   1-hexadecanoyl-sn-glycerol 3-phosphate + Palmitoyl-ACP (n-C16:0ACP) -> Acyl carrier protein + 1,2-dihexadecanoyl-sn-glycerol 3-phosphate  (cytosol)
   Genes: WP_012537812.1

42. CDP-diacylglycerol synthetase (n-C16:0), EC 2.7.7.41
   CTP + H+ + 1,2-dihexadecanoyl-sn-glycerol 3-phosphate -> CDP-1,2-dihexadecanoylglycerol + Diphosphate  (cytosol)
   Genes: WP_012539036.1 or WP_038365967.1

43. CDP-Diacylglycerol pyrophostatase (n-C16:0), EC 3.6.1.26
   CDP-1,2-dihexadecanoylglycerol + H2O -> CMP + 2 H+ + 1,2-dihexadecanoyl-sn-glycerol 3-phosphate  (cytosol)

44. Glycerol-3-phosphate acyltransferase (C16:1), EC 2.3.1.15
   Glycerol 3-phosphate + Cis-hexadec-9-enoyl-[acyl-carrier protein] (n-C16:1) -> 1-hexadec-9-enoyl-sn-glycerol 3-phosphate + Acyl carrier protein  (cytosol)

45. 1-hexadec-7-enoyl-sn-glycerol 3-phosphate O-acyltransferase (n-C16:1), EC 2.3.1.51
   1-hexadec-9-enoyl-sn-glycerol 3-phosphate + Cis-hexadec-9-enoyl-[acyl-carrier protein] (n-C16:1) -> Acyl carrier protein + 1,2-dihexadec-9-enoyl-sn-glycerol 3-phosphate  (cytosol)
   Genes: WP_012537812.1

46. Glycerol-3-phosphate acyltransferase (C18:0), EC 2.3.1.15
   Glycerol 3-phosphate + Octadecanoyl-ACP (n-C18:0ACP) -> 1-octadecanoyl-sn-glycerol 3-phosphate + Acyl carrier protein  (cytosol)

47. 1-octadecanoyl-sn-glycerol 3-phosphate O-acyltransferase (n-C18:0), EC 2.3.1.51
   1-octadecanoyl-sn-glycerol 3-phosphate + Octadecanoyl-ACP (n-C18:0ACP) -> Acyl carrier protein + 1,2-dioctadecanoyl-sn-glycerol 3-phosphate  (cytosol)
   Genes: WP_012537812.1

48. CDP-diacylglycerol synthetase (n-C18:0), EC 2.7.7.41
   CTP + H+ + 1,2-dioctadecanoyl-sn-glycerol 3-phosphate -> CDP-1,2-dioctadecanoylglycerol + Diphosphate  (cytosol)
   Genes: WP_012539036.1 or WP_038365967.1

49. CDP-Diacylglycerol pyrophostatase (n-C18:0), EC 3.6.1.26
   CDP-1,2-dioctadecanoylglycerol + H2O -> CMP + 2 H+ + 1,2-dioctadecanoyl-sn-glycerol 3-phosphate  (cytosol)

50. Glycerol-3-phosphate acyltransferase (C18:1), EC 2.3.1.15
   Glycerol 3-phosphate + Cis-octadec-11-enoyl-[acyl-carrier protein] (n-C18:1) -> 1-octadec-11-enoyl-sn-glycerol 3-phosphate + Acyl carrier protein  (cytosol)

51. 1-octadec-7-enoyl-sn-glycerol 3-phosphate O-acyltransferase (n-C18:1), EC 2.3.1.51
   1-octadec-11-enoyl-sn-glycerol 3-phosphate + Cis-octadec-11-enoyl-[acyl-carrier protein] (n-C18:1) -> Acyl carrier protein + 1,2-dioctadec-11-enoyl-sn-glycerol 3-phosphate  (cytosol)
   Genes: WP_012537812.1

52. CDP-diacylglycerol synthetase (n-C18:1), EC 2.7.7.41
   CTP + H+ + 1,2-dioctadec-11-enoyl-sn-glycerol 3-phosphate -> CDP-1,2-dioctadec-11-enoylglycerol + Diphosphate  (cytosol)
   Genes: WP_012539036.1 or WP_038365967.1

53. CDP-Diacylglycerol pyrophostatase (n-C18:1), EC 3.6.1.26
   CDP-1,2-dioctadec-11-enoylglycerol + H2O -> CMP + 2 H+ + 1,2-dioctadec-11-enoyl-sn-glycerol 3-phosphate  (cytosol)

54. Glycerol-3-phosphate dehydrogenase (NAD), EC 1.1.1.94
   Glycerol 3-phosphate + NAD+ <-> Dihydroxyacetone phosphate + H+ + NADH  (cytosol)
   Genes: WP_012538126.1

55. Glycerophosphodiester phosphodiesterase (Glycerophosphocholine), EC 3.1.4.46
   Sn-Glycero-3-phosphocholine + H2O -> Choline + Glycerol 3-phosphate + H+  (periplasm)
   Genes: WP_012538008.1

56. Glycerophosphodiester phosphodiesterase (Glycerophosphoethanolamine), EC 3.1.4.46
   Sn-Glycero-3-phosphoethanolamine + H2O -> Ethanolamine + Glycerol 3-phosphate + H+  (periplasm)
   Genes: WP_012538008.1

57. Glycerophosphodiester phosphodiesterase (Glycerophosphoserine), EC 3.1.4.46
   Glycerophosphoserine + H2O -> Glycerol 3-phosphate + H+ + L-Serine  (cytosol)
   Genes: WP_012538008.1

58. Glycerophosphodiester phosphodiesterase (Glycerophosphoserine), EC 3.1.4.46
   Glycerophosphoserine + H2O -> Glycerol 3-phosphate + H+ + L-Serine  (periplasm)
   Genes: WP_012538008.1

59. Glycerophosphodiester phosphodiesterase (Glycerophosphoglycerol), EC 3.1.4.46
   Glycerophosphoglycerol + H2O -> Glycerol + Glycerol 3-phosphate + H+  (periplasm)
   Genes: WP_012538008.1

60. Glycerophosphodiester phosphodiesterase (Glycerophosphoinositol), EC 3.1.4.44
   Sn-Glycero-3-phospho-1-inositol + H2O -> Glycerol 3-phosphate + H+ + Myo-Inositol  (cytosol)
   Genes: WP_012538008.1

61. Glycerophosphodiester phosphodiesterase (Glycerophosphoinositol), EC 3.1.4.44
   Sn-Glycero-3-phospho-1-inositol + H2O -> Glycerol 3-phosphate + H+ + Myo-Inositol  (periplasm)
   Genes: WP_012538008.1

62. Lysophospholipase L2 (2-acylglycerophosphotidate, n-C18:0), EC 3.1.1.5
   2-octadecanoyl-sn-glycerol 3-phosphate + H2O -> Glycerol 3-phosphate + 2 H+ + Octadecanoate (n-C18:0)  (cytosol)

63. Lysophospholipase L2 (2-acylglycerophosphoethanolamine, n-C12:0)
   2-Acyl-sn-glycero-3-phosphoethanolamine (n-C12:0) + H2O -> Dodecanoate (n-C12:0) + Sn-Glycero-3-phosphoethanolamine + H+  (cytosol)

64. Glycerophosphodiester phosphodiesterase (Glycerophosphoethanolamine), EC 3.1.4.46
   Sn-Glycero-3-phosphoethanolamine + H2O -> Ethanolamine + Glycerol 3-phosphate + H+  (cytosol)
   Genes: WP_012538008.1

65. Lysophospholipase L2 (2-acylglycerophosphoglycerol, n-C16:1)
   2-Acyl-sn-glycero-3-phosphoglycerol (n-C16:1) + H2O -> Glycerophosphoglycerol + H+ + Hexadecenoate (n-C16:1)  (cytosol)

66. Glycerophosphodiester phosphodiesterase (Glycerophosphoglycerol), EC 3.1.4.46
   Glycerophosphoglycerol + H2O -> Glycerol + Glycerol 3-phosphate + H+  (cytosol)
   Genes: WP_012538008.1

67. 2-acyl-glycerophospho-ethanolamine acyltransferase (n-C16:1)
   2-Acyl-sn-glycero-3-phosphoethanolamine (n-C16:1) + ATP + Hexadecenoate (n-C16:1) -> AMP + Phosphatidylethanolamine (dihexadec-9enoyl, n-C16:1) + Diphosphate  (cytosol)
   Genes: WP_012537909.1

68. Phosphatidate phosphatase (periplasmic, n-C12:0)
   H2O + 1,2-didodecanoyl-sn-glycerol 3-phosphate -> 1,2-Diacyl-sn-glycerol (didodecanoyl, n-C12:0) + Phosphate  (periplasm)

69. Phosphatidate phosphatase (periplasmic, n-C14:0)
   H2O + 1,2-ditetradecanoyl-sn-glycerol 3-phosphate -> 1,2-Diacyl-sn-glycerol (ditetradecanoyl, n-C14:0) + Phosphate  (periplasm)

70. Phosphatidate phosphatase (periplasmic, n-C14:1)
   H2O + 1,2-ditetradec-7-enoyl-sn-glycerol 3-phosphate -> 1,2-Diacyl-sn-glycerol (ditetradec-7-enoyl, n-C14:1) + Phosphate  (periplasm)

71. Phosphatidate phosphatase (periplasmic, n-C16:1)
   H2O + 1,2-dihexadec-9-enoyl-sn-glycerol 3-phosphate -> 1,2-Diacyl-sn-glycerol (dihexadec-9-enoyl, n-C16:1) + Phosphate  (periplasm)

72. Phospholipase A1 (phosphatidate, n-C18:0) (periplasm), EC 3.1.1.32
   H2O + 1,2-dioctadecanoyl-sn-glycerol 3-phosphate -> 2-octadecanoyl-sn-glycerol 3-phosphate + Octadecanoate (n-C18:0)  (periplasm)

73. Phospholipase A1 (phosphatidylethanolamine, n-C12:0) (periplasm)
   H2O + Phosphatidylethanolamine (didodecanoyl, n-C12:0) -> 2-Acyl-sn-glycero-3-phosphoethanolamine (n-C12:0) + Dodecanoate (n-C12:0) + H+  (periplasm)

74. Phospholipase A1 (phosphatidylethanolamine, n-C14:0) (periplasm)
   H2O + Phosphatidylethanolamine (ditetradecanoyl, n-C14:0) -> 2-Acyl-sn-glycero-3-phosphoethanolamine (n-C14:0) + H+ + Tetradecanoate (n-C14:0)  (periplasm)

75. Phospholipase A1 (phosphatidylethanolamine, n-C16:0) (periplasm), EC 3.1.1.32
   H2O + Phosphatidylethanolamine (dihexadecanoyl, n-C16:0) -> 2-Acyl-sn-glycero-3-phosphoethanolamine (n-C16:0) + H+ + Hexadecanoate (n-C16:0)  (periplasm)

76. Phospholipase A1 (phosphatidylethanolamine, n-C16:1) (periplasm)
   H2O + Phosphatidylethanolamine (dihexadec-9enoyl, n-C16:1) -> 2-Acyl-sn-glycero-3-phosphoethanolamine (n-C16:1) + H+ + Hexadecenoate (n-C16:1)  (periplasm)

77. Phospholipase A1 (phosphatidylethanolamine, n-C18:0) (periplasm), EC 3.1.1.32
   H2O + Phosphatidylethanolamine (dioctadecanoyl, n-C18:0) -> 2-Acyl-sn-glycero-3-phosphoethanolamine (n-C18:0) + H+ + Octadecanoate (n-C18:0)  (periplasm)

78. Phospholipase A1 (phosphatidylethanolamine, n-C18:1) (periplasm)
   H2O + Phosphatidylethanolamine (dioctadec-11-enoyl, n-C18:1) -> 2-Acyl-sn-glycero-3-phosphoethanolamine (n-C18:1) + H+ + Octadecenoate (n-C18:1)  (periplasm)

79. Phospholipase A1 (phosphatidylglycerol, n-C12:0) (periplasm)
   H2O + Phosphatidylglycerol (didodecanoyl, n-C12:0) -> 2-Acyl-sn-glycero-3-phosphoglycerol (n-C12:0) + Dodecanoate (n-C12:0) + H+  (periplasm)

80. Phospholipase A1 (phosphatidylglycerol, n-C14:0) (periplasm)
   H2O + Phosphatidylglycerol (ditetradecanoyl, n-C14:0) -> 2-Acyl-sn-glycero-3-phosphoglycerol (n-C14:0) + H+ + Tetradecanoate (n-C14:0)  (periplasm)

81. Phospholipase A1 (phosphatidylglycerol, n-C14:1) (periplasm)
   H2O + Phosphatidylglycerol (ditetradec-7-enoyl, n-C14:1) -> 2-Acyl-sn-glycero-3-phosphoglycerol (n-C14:1) + H+ + Tetradecenoate (n-C14:1)  (periplasm)

82. Phospholipase A1 (phosphatidylglycerol, n-C16:0) (periplasm)
   H2O + Phosphatidylglycerol (dihexadecanoyl, n-C16:0) -> 2-Acyl-sn-glycero-3-phosphoglycerol (n-C16:0) + H+ + Hexadecanoate (n-C16:0)  (periplasm)

83. Phospholipase A1 (phosphatidylglycerol, n-C16:1) (periplasm)
   H2O + Phosphatidylglycerol (dihexadec-9-enoyl, n-C16:1) -> 2-Acyl-sn-glycero-3-phosphoglycerol (n-C16:1) + H+ + Hexadecenoate (n-C16:1)  (periplasm)

84. Phospholipase A1 (phosphatidylglycerol, n-C18:0) (periplasm)
   H2O + Phosphatidylglycerol (dioctadecanoyl, n-C18:0) -> 2-Acyl-sn-glycero-3-phosphoglycerol (n-C18:0) + H+ + Octadecanoate (n-C18:0)  (periplasm)

85. Phospholipase A1 (phosphatidylglycerol, n-C18:1) (periplasm)
   H2O + Phosphatidylglycerol (dioctadec-11-enoyl, n-C18:1) -> 2-Acyl-sn-glycero-3-phosphoglycerol (n-C18:1) + H+ + Octadecenoate (n-C18:1)  (periplasm)

86. Phospholipase A2 (phosphatidate, n-C16:0) (periplasm), EC 3.1.1.4
   H2O + 1,2-dihexadecanoyl-sn-glycerol 3-phosphate -> 1-hexadecanoyl-sn-glycerol 3-phosphate + H+ + Hexadecanoate (n-C16:0)  (periplasm)

87. Lysophospholipase L1 (2-acylglycerophosphotidate, n-C16:0) (periplasm), EC 3.1.1.5
   1-hexadecanoyl-sn-glycerol 3-phosphate + H2O -> Glycerol 3-phosphate + H+ + Hexadecanoate (n-C16:0)  (periplasm)

88. Phospholipase A2 (phosphatidate, n-C18:1) (periplasm)
   H2O + 1,2-dioctadec-11-enoyl-sn-glycerol 3-phosphate -> 1-octadec-11-enoyl-sn-glycerol 3-phosphate + H+ + Octadecenoate (n-C18:1)  (periplasm)

89. Lysophospholipase L1 (2-acylglycerophosphotidate, n-C18:1) (periplasm)
   1-octadec-11-enoyl-sn-glycerol 3-phosphate + H2O -> Glycerol 3-phosphate + H+ + Octadecenoate (n-C18:1)  (periplasm)

Genes: WP_012537909.1, WP_012537812.1, WP_012539564.1, WP_012539036.1, WP_038365967.1, WP_012538126.1, WP_012538008.1

Subsystem: Glycerophospholipid metabolism